Organism: Acanthaster planci. Proteins placed by automatic annotation (unreviewed entries).

Sub-pathway: L-kynurenine from L-tryptophan
Step 1 of 2: tryptophan 2,3-dioxygenase (EC 1.13.11.11). Genes: LOC110976937 (A0A8B7Y361)
  L-tryptophan + O2 = N-formyl-L-kynurenine [RHEA:24536]

Pathway: L-tryptophan degradation via kynurenine pathway (amino-acid degradation) in Acanthaster planci.
